Carbamoyl phosphate degradation in Anaerococcus octavius

Class: Metabolic intermediate metabolism. Proteins placed by automatic annotation (unreviewed entries).

Sub-pathway: CO(2) and NH(3) from carbamoyl phosphate
Step 1 of 1: carbamate kinase (EC 2.7.2.2). Genes: arcC (CYJ34_02605, A0A2I1MC21)
  hydrogencarbonate + NH4(+) + ATP = carbamoyl phosphate + ADP + H2O + H(+) [RHEA:10152]
